A KEGG organism pathway
Organism: Neopusillimonas aromaticivorans (Prokaryotes > Bacteria > Betaproteobacteria > Neopusillimonas)
Derived from the reference map by orthology, which does not show that the pathway is active here.
Only part of this genome's gene assignments is listed here.

## Reaction sequence 1 (genes listed for only part of it)
1. L-Methionine => S-Adenosyl-L-methionine. Orthophosphate + Diphosphate + S-Adenosyl-L-methionine <=> ATP + L-Methionine + H2O (R00177, EC 2.5.1.6). Catalysed by S-adenosylmethionine synthetase: metK (N7E01_10500).
2. S-Adenosyl-L-methionine => S-Adenosyl-L-homocysteine. S-Adenosyl-L-methionine + DNA cytosine <=> S-Adenosyl-L-homocysteine + 5-Methylcytosine in DNA (R04858, EC 2.1.1.37). Catalysed by DNA (cytosine-5)-methyltransferase 1: N7E01_17065.
3. S-Adenosyl-L-homocysteine => L-Homocysteine. Reaction R00192.
4. L-Serine + L-Homocysteine => L-Cystathionine. Reaction R01290.

## Further reactions
5'-Methylthioadenosine => S-Methyl-5-thio-D-ribose 1-phosphate. 5'-Methylthioadenosine + Orthophosphate <=> Adenine + S-Methyl-5-thio-D-ribose 1-phosphate (R01402, EC 2.4.2.28). Catalysed by purine-nucleoside/S-methyl-5'-thioadenosine phosphorylase / adenosine deaminase: pgeF (N7E01_01605).
L-Aspartate 4-semialdehyde <=> L-Homoserine. L-Homoserine + NAD+ <=> L-Aspartate 4-semialdehyde + NADH + H+ (R01773, EC 1.1.1.3). Catalysed by homoserine dehydrogenase: N7E01_01420.
L-Aspartate 4-semialdehyde <=> L-Homoserine. L-Homoserine + NADP+ <=> L-Aspartate 4-semialdehyde + NADPH + H+ (R01775, EC 1.1.1.3). Catalysed by homoserine dehydrogenase: N7E01_01420.
L-Serine <=> O-Acetyl-L-serine. L-Serine + Acetyl-CoA <=> O-Acetyl-L-serine + CoA (R00586, EC 2.3.1.30). Catalysed by serine O-acetyltransferase: N7E01_03405.
(S)-2-Aminobutanoate => gamma-L-Glutamyl-L-2-aminobutyrate. ATP + L-Glutamate + (S)-2-Aminobutanoate <=> ADP + Orthophosphate + gamma-L-Glutamyl-L-2-aminobutyrate (R10993, EC 6.3.2.2). Catalysed by glutamate---cysteine ligase: gshA (N7E01_04850).
O-Phospho-L-serine <=> 3-Phosphonooxypyruvate. O-Phospho-L-serine + 2-Oxoglutarate <=> 3-Phosphonooxypyruvate + L-Glutamate (R04173, EC 2.6.1.52). Catalysed by phosphoserine aminotransferase: serC (N7E01_15445).
(2R)-3-Sulfolactate <=> 3-Sulfopyruvate. (2R)-3-Sulfolactate + NAD+ <=> 3-Sulfopyruvate + NADH + H+ (R07136, EC 1.1.1.37). Catalysed by malate dehydrogenase: N7E01_01700.

The pathway described above: Cysteine and methionine metabolism - Neopusillimonas aromaticivorans
KEGG pathway narm00270
Class: Metabolism > Amino acid metabolism
